1,6-anhydro-N-acetylmuramate degradation in Modicisalibacter ilicicola DSM 19980

Class: Amino-sugar metabolism. Proteins placed by automatic annotation (unreviewed entries).

Member: anhydro-N-acetylmuramic acid kinase (EC 2.7.1.170). Genes: anmK (SAMN02745148_02345, A0A1M5ANE3)
  1,6-anhydro-N-acetyl-beta-muramate + ATP + H2O = N-acetyl-D-muramate 6-phosphate + ADP + H(+) [RHEA:24952]
